Pathway: Neuroactive ligand signaling - Asterias amurensis (Northern Pacific seastar)
KEGG pathway aamu04082
Organism: Asterias amurensis (Northern Pacific seastar) (Eukaryotes > Animals > other Deuterostomes > Echinoderms)
Projected from a reference pathway through KEGG orthologs, so not all of it need apply to this organism.
Only part of this genome's gene assignments is listed here.
Class: Environmental Information Processing > Signaling molecules and interaction

Neuroactive ligand signaling is a process where receptors and ligands on the cell membrane initiate intracellular signaling pathways. It plays a crucial role in the development of various brain disorders.

## Interactions and regulation (reference wiring, genes placed by orthology)
* Key: -> activation, -| inhibition, => induced expression, =| repressed expression, --- binding, -+- dissociation, ..> indirect effect, -/- lost interaction, ... state change.
* L-Glutamate is linked to 139946997 [GRM1]/139946733 [GRM5], 139950852 [GRM2] group (139950852 [GRM2], 139954328 [GRM2], 139951021 [GRM3], 139941794 [GRM4], 139933929 [GRM8], 139941812 [GRM8], 139950362 [GRM8]), 139946475 [GRIN3A]/139939468 [GRIN1], 139941956 [GRIA1]/139936009 [GRIA2]/139935981 [GRIA4] and 139939438 [SLC1A2]/139945806 [SLC1A3]/139946412 [SLC1A6] (relation type not given)
* 139946997 [GRM1]/139946733 [GRM5] -> 139936948 [GNAQ]
* 139936948 [GNAQ] -> 139947976 [PLCB]/139948012 [PLCB]
* 139947976 [PLCB]/139948012 [PLCB] is linked to 139944205 [PRKCA] via Diacylglycerol
* 139950852 [GRM2] group -> 139941359 [GNB5] group (139941359 [GNB5], 139950118 [GNAI], 139934920 [GNAO], 139950354 [GNB1])
* 139941359 [GNB5] group -| 139934589 [ADCY2] group (139934589 [ADCY2], 139949900 [ADCY3], 139949297 [ADCY5], 139935670 [ADCY9])
* Calcium cation/Sodium cation is linked to 139946475 [GRIN3A]/139939468 [GRIN1] (relation type not given)
* Sodium cation is linked to 139941956 [GRIA1]/139936009 [GRIA2]/139935981 [GRIA4] (relation type not given)
* 139934589 [ADCY2] group is linked to 139945741 [PKA] via 3',5'-Cyclic AMP
* L-Adrenaline/L-Noradrenaline is linked to 139942253 [ADRA1D]/139939294 [ADRA1A]/139943386 [ADRA1A], 139947624 [ADRB1]/139945539 [ADRB2]/139947511 [ADRB2], 139933979 [ADRA2A]/139945364 [ADRA2A]/139940940 [ADRA2B] and 139934936 [SLC6A2] (relation type not given)
* 139942253 [ADRA1D]/139939294 [ADRA1A]/139943386 [ADRA1A] -> 139936948 [GNAQ]
* 139933979 [ADRA2A]/139945364 [ADRA2A]/139940940 [ADRA2B] -> 139941359 [GNB5] group
* L-Glutamate is linked to 139953856 [SLC17A6_7_8] (relation type not given)
* Histamine is linked to 139940761 [HRH2]/139952072 [HRH2] and 139933992 [HRH3] (relation type not given)
* 139933992 [HRH3] -> 139941359 [GNB5] group
* 4-Aminobutanoate is linked to 139936123 [GABBR] group (139936123 [GABBR], 139937356 [GABBR], 139937756 [GABBR], 139939650 [GABBR], 139941823 [GABBR], 139941824 [GABBR], 139941833 [GABBR], 139941922 [GABBR], 139942132 [GABBR], 139944113 [GABBR], 139946214 [GABBR], 139949436 [GABBR], 139949438 [GABBR], 139949774 [GABBR], 139949783 [GABBR], 139949922 [GABBR], 139950092 [GABBR], 139951730 [GABBR], 139953344 [GABBR], 139953384 [GABBR]) and 139936277 [GABRA] (relation type not given)
* 139936123 [GABBR] group -> 139941359 [GNB5] group
* Glycine is linked to 139937262 [GLRA1]/139937330 [GLRA3] and 139935688 [SLC6A5_9]/139935744 [SLC6A5_9]/139946610 [SLC6A5_9] (relation type not given)
* Cl- is linked to 139937262 [GLRA1]/139937330 [GLRA3] (relation type not given)
* Acetylcholine is linked to 139939606 [CHRM1]/139944126 [CHRM5], 139947856 [CHRM2] and 139938496 [CHRNA3]/139939572 [CHRNA6] (relation type not given)
* 139947856 [CHRM2] -> 139941359 [GNB5] group
* 139939606 [CHRM1]/139944126 [CHRM5] -> 139936948 [GNAQ]
* ATP is linked to 139938495 [P2RX4] (relation type not given)
* ATP is linked to 139940070 [ADORA3] (relation type not given)
* Adenosine is linked to 139939590 [ADORA2A] group (139939590 [ADORA2A], 139950920 [ADORA2A], 139938247 [ADORA2B], 139939353 [ADORA2B], 139950133 [ADORA2B]) (relation type not given)
* 139939590 [ADORA2A] group -> 139941359 [GNB5] group
* Sodium cation/Calcium cation is linked to 139938495 [P2RX4] (relation type not given)
* 139937095 [ACHE] group (139937095 [ACHE], 139937788 [ACHE], 139941575 [ACHE], 139945013 [ACHE], 139953949 [ACHE]) is linked to 139953085 [CHAT] via Choline
* Sodium cation/Calcium cation is linked to 139938496 [CHRNA3]/139939572 [CHRNA6] (relation type not given)
* Dopamine is linked to 139944105 [DRD5], 139934126 [DRD2] group (139934126 [DRD2], 139940816 [DRD2], 139945805 [DRD2], 139947419 [DRD2], 139949186 [DRD2], 139949634 [DRD2], 139950583 [DRD2], 139950748 [DRD2], 139940752 [DRD3], 139948412 [DRD3], 139941018 [DRD4]) and 139938913 [SLC6A3] (relation type not given)
* 139934126 [DRD2] group -> 139941359 [GNB5] group
* 139941359 [GNB5] group -| 139949297 [ADCY5]
* 139949297 [ADCY5] is linked to 139945741 [PKA] via 3',5'-Cyclic AMP
* 139951831 [OPRM1] -> 139941359 [GNB5] group
* Serotonin is linked to 139948890 [HTR2], 139936582 [HTR4]/139935671 [HTR6]/139940655 [HTR7], 139938127 [HTR1] group (139938127 [HTR1], 139945366 [HTR1], 139949879 [HTR1], 139953986 [HTR1]) and 139938726 [SLC6A4] (relation type not given)
* 139938127 [HTR1] group -> 139941359 [GNB5] group
* 139948890 [HTR2] -> 139936948 [GNAQ]
* 139953278 [TACR3] -> 139936948 [GNAQ]

## Genes
* 139953085: choline O-acetyltransferase [K00623; EC 2.3.1.6]
* 139937095: acetylcholinesterase-like [K01049; EC 3.1.1.7]
* 139937788: cholinesterase-like [K01049; EC 3.1.1.7]
* 139941575: acetylcholinesterase-like [K01049; EC 3.1.1.7]
* 139945013: acetylcholinesterase-like [K01049; EC 3.1.1.7]
* 139953949: carboxylesterase 1E-like [K01049; EC 3.1.1.7]
* 139944205: classical protein kinase C alpha type [K02677; EC 2.7.11.13]
* 139939606: muscarinic acetylcholine receptor M1 [K04129]
* 139947856: muscarinic acetylcholine receptor M2 [K04130]
* 139944126: muscarinic acetylcholine receptor M5 [K04133]
* 139939294: alpha-1A adrenergic receptor-like [K04135]
* 139943386: alpha-1A adrenergic receptor-like [K04135]
* 139942253: alpha-1B adrenergic receptor-like [K04137]
* 139933979: alpha-2A adrenergic receptor-like [K04138]
* 139945364: uncharacterized protein [K04138]
* 139940940: alpha-2A adrenergic receptor-like [K04139]
* 139947624: histamine H2 receptor-like [K04141]
* 139945539: beta-1 adrenergic receptor-like [K04142]
* 139947511: beta-1 adrenergic receptor-like [K04142]
* 139934126: uncharacterized protein [K04145]
* 139940816: alpha-2Db adrenergic receptor-like [K04145]
* 139945805: type-1 angiotensin II receptor A-like isoform X1 [K04145]
* 139947419: D(2) dopamine receptor A-like [K04145]
* 139949186: D(2) dopamine receptor-like [K04145]
* 139949634: D(2) dopamine receptor A-like [K04145]
* 139950583: D(2) dopamine receptor A-like [K04145]
* 139950748: D(2) dopamine receptor A-like [K04145]
* 139940752: D(3) dopamine receptor-like [K04146]
* 139948412: uncharacterized protein [K04146]
* 139941018: probable G-protein coupled receptor No18 [K04147]
* 139940761: histamine H2 receptor-like [K04150]
* 139952072: histamine H2 receptor-like [K04150]
* 139933992: muscarinic acetylcholine receptor M4-like [K04151]
* 139938127: 5-hydroxytryptamine receptor 1A-like [K04153]
* 139945366: alpha-2Db adrenergic receptor-like [K04153]
* 139949879: uncharacterized protein [K04153]
* 139953986: uncharacterized protein [K04153]
* 139948890: melatonin receptor type 1B-B-like [K04157]
* 139936582: 5-hydroxytryptamine receptor 4-like [K04160]
* 139935671: 5-hydroxytryptamine receptor 6 [K04162]
* 139940655: 5-hydroxytryptamine receptor 7 [K04163]
* 139951831: mu-type opioid receptor [K04215]
* 139953278: tachykinin-like peptides receptor 86C [K04224]
* 139939590: adenosine receptor A1-like [K04266]
* 139950920: adenosine receptor A2a-like [K04266]
* 139938247: galanin receptor type 2-like [K04267]
* 139939353: adenosine receptor A2b-like [K04267]
* 139950133: somatostatin receptor type 2-like [K04267]
* 139940070: adenosine receptor A3 [K04268]
* 139945741: protein kinase A [K04345; EC 2.7.11.11]
* 139934920: guanine nucleotide-binding protein G(o) subunit alpha [K04534]
* 139950354: guanine nucleotide-binding protein G(I)/G(S)/G(T) subunit beta-1 [K04536]
* 139941359: guanine nucleotide-binding protein subunit beta-5 [K04539]
* 139946997: metabotropic glutamate receptor 1 [K04603]
* 139946733: metabotropic glutamate receptor 5 [K04604]
* 139950852: metabotropic glutamate receptor 3-like [K04605]
* 139954328: metabotropic glutamate receptor 3-like isoform X1 [K04605]
* 139951021: metabotropic glutamate receptor 5-like [K04606]
* 139941794: metabotropic glutamate receptor 4 [K04607]
* 139933929: metabotropic glutamate receptor 4-like isoform X1 [K04610]
* 139941812: metabotropic glutamate receptor 8-like [K04610]
* 139950362: metabotropic glutamate receptor 4-like [K04610]
* 139936123: gamma-aminobutyric acid type B receptor subunit 2-like [K04615]
* 139937356: gamma-aminobutyric acid type B receptor subunit 2-like [K04615]
* 139937756: gamma-aminobutyric acid type B receptor subunit 2-like [K04615]
* 139939650: gamma-aminobutyric acid type B receptor subunit 1-like [K04615]
* 139941823: gamma-aminobutyric acid type B receptor subunit 2-like [K04615]
* 139941824: gamma-aminobutyric acid type B receptor subunit 2-like [K04615]
* 139941833: gamma-aminobutyric acid type B receptor subunit 2-like [K04615]
* 139941922: gamma-aminobutyric acid type B receptor subunit 2-like [K04615]
* 139942132: gamma-aminobutyric acid type B receptor subunit 2-like [K04615]
* 139944113: gamma-aminobutyric acid type B receptor subunit 2-like isoform X1 [K04615]
* 139946214: gamma-aminobutyric acid type B receptor subunit 1-like [K04615]
* 139949436: gamma-aminobutyric acid type B receptor subunit 1-like [K04615]
* 139949438: gamma-aminobutyric acid type B receptor subunit 1-like isoform X1 [K04615]
* 139949774: gamma-aminobutyric acid type B receptor subunit 1-like [K04615]
* 139949783: gamma-aminobutyric acid type B receptor subunit 1-like isoform X1 [K04615]
* 139949922: gamma-aminobutyric acid type B receptor subunit 2-like [K04615]
* 139950092: gamma-aminobutyric acid type B receptor subunit 1-like [K04615]
* 139951730: gamma-aminobutyric acid type B receptor subunit 2-like isoform X1 [K04615]
* 139953344: gamma-aminobutyric acid type B receptor subunit 2-like [K04615]
* 139953384: gamma-aminobutyric acid type B receptor subunit 2-like [K04615]
* 139950118: guanine nucleotide-binding protein G(i) subunit alpha [K04630]
* 139936948: guanine nucleotide-binding protein G(q) subunit alpha [K04634]
* 139938496: neuronal acetylcholine receptor subunit alpha-3-like [K04805]
* 139939572: nicotinic acetylcholine receptor alpha-6 [K04808]
* 139934936: solute carrier family 6 (neurotransmitter transporter, noradrenalin) member 2 [K05035]
* 139938913: solute carrier family 6 (neurotransmitter transporter, dopamine) member 3 [K05036]
* 139938726: solute carrier family 6 (neurotransmitter transporter, serotonin) member 4 [K05037]
* 139935688: sodium- and chloride-dependent glycine transporter 1-like [K05038]
* 139935744: sodium- and chloride-dependent glycine transporter 1-like isoform X1 [K05038]
* 139946610: sodium- and chloride-dependent glycine transporter 1-like isoform X1 [K05038]
* 139936277: gamma-aminobutyric acid receptor subunit alpha [K05175]
* 139937262: glycine receptor alpha-1 [K05193]
* 139937330: glycine receptor alpha-3 [K05195]
* 139941956: glutamate receptor 1-like [K05197]
* 139936009: glutamate receptor 2 [K05198]
* 139935981: glutamate receptor 4 [K05200]
* 139939468: glutamate receptor ionotropic, NMDA 1 [K05208]
* 139946475: glutamate receptor ionotropic, NMDA 3A [K05213]
* 139938495: P2X purinoceptor 4-like [K05218]
* 139939438: solute carrier family 1 (glial high affinity glutamate transporter), member 2 [K05613]
* 139945806: solute carrier family 1 (glial high affinity glutamate transporter), member 3 [K05614]
* 139946412: solute carrier family 1 (high affinity glutamate/aspartate transporter), member 6 [K05617]
* 139944105: dopamine receptor D5 [K05840]
* 139947976: 1-phosphatidylinositol 4,5-bisphosphate phosphodiesterase beta-4-like isoform X1 [K05858; EC 3.1.4.11]
* 139948012: 1-phosphatidylinositol 4,5-bisphosphate phosphodiesterase beta-3-like isoform X1 [K05858; EC 3.1.4.11]
* 139934589: adenylate cyclase 2 [K08042; EC 4.6.1.1]
* 139949900: adenylate cyclase 3 [K08043; EC 4.6.1.1]
* 139949297: adenylate cyclase 5 [K08045; EC 4.6.1.1]
* 139935670: adenylate cyclase 9 [K08049; EC 4.6.1.1]
* 139953856: MFS transporter, ACS family, solute carrier family 17 (sodium-dependent inorganic phosphate cotransporter), member 6/7/8 [K12302]
